Organism: Rhizobium pisi. Proteins placed by automatic annotation (unreviewed entries).

Sub-pathway: L-seryl-tRNA(Sec) from L-serine and tRNA(Sec)
Step 1 of 1: serine--tRNA ligase (EC 6.1.1.11). Genes: serS (FHS26_001827, A0A3R9BR21)
  tRNA(Sec) + L-serine + ATP = L-seryl-tRNA(Sec) + AMP + diphosphate + H(+) [RHEA:42580]
  tRNA(Ser) + L-serine + ATP = L-seryl-tRNA(Ser) + AMP + diphosphate + H(+) [RHEA:12292]

Pathway: selenocysteinyl-tRNA(Sec) biosynthesis (aminoacyl-trna biosynthesis) in Rhizobium pisi.
